Protein sumoylation in Myotis myotis

Class: Protein modification. Proteins placed by automatic annotation (unreviewed entries).

Other members. Genes: mMyoMyo1_020050 (A0A7J7SE71), mMyoMyo1_015153 (A0A7J7SSA2), mMyoMyo1_014166 (A0A7J7TJZ6), mMyoMyo1_015152 (A0A7J7VZP8), mMyoMyo1_015154 (A0A7J7XIY1), mMyoMyo1_015151 (A0A7J8APF7)
